Path2Models BMID000000141254: Glutathione metabolism
Organism: Gallus gallus
25 reactions and 40 genes.
The model assigns no subsystems; reactions are grouped by the KEGG pathway of their KEGG reaction, so a group may be only a fragment of its pathway. Arrows are two-way because the pipeline did not curate directions.

1. D-glucose-6-phosphate:NADP+ 1-oxidoreductase, EC 1.1.1.49
   H(+) + 6-O-phosphono-D-glucono-1,5-lactone + NADPH <-> NADP(+) + beta-D-glucose 6-phosphate(2-)  (intracellular)
   Genes: H6PD
   KEGG R00835, R02736

2. 6-phospho-D-gluconate:NADP+ 2-oxidoreductase (decarboxylating), EC 1.1.1.-, 1.1.1.44
   CO(2) + D-ribulose 5-phosphate(2-) + NADPH <-> 6-phosphonatooxy-D-gluconate + NADP(+)  (intracellular)
   Genes: PGD
   KEGG R01528

3. Isocitrate:NADP+ oxidoreductase (decarboxylating), EC 1.1.1.42
   CO(2) + 2-oxoglutarate + NADPH <-> NADP(+) + isocitrate(3-)  (intracellular)
   Genes: IDH1 or IDH2 or IDH3A or IDH3B
   KEGG R00267

4. glutathione:NADP+ oxidoreductase, EC 1.6.4.2, 1.8.1.7
   H(+) + glutathione disulfide(2-) + NADPH <-> NADP(+) + 2 glutathione  (intracellular)
   Genes: GSR
   KEGG R00115

5. glutathione:hydrogen-peroxide oxidoreductase, EC 1.11.1.9
   hydrogen peroxide + 2 glutathione <-> glutathione disulfide(2-) + 2 H2O  (intracellular)
   Genes: GPX1 or GPX2 or GPX7 or GPX3
   KEGG R00274

6. glutathione:protein-disulfide oxidoreductase, EC 1.8.4.2
   [protein]-disulfide + 2 glutathione <-> [protein]-dithiol + glutathione disulfide(2-)  (intracellular)
   Genes: TXNDC12
   KEGG R03915

7. glutathione:insulin oxidoreductase, EC 1.8.4.2
   2 glutathione + Insulin <-> Reduced insulin + glutathione disulfide(2-)  (intracellular)
   Genes: TXNDC12
   KEGG R02824

8. gamma-L-glutamyl-L-cysteine:glycine ligase (ADP-forming), EC 6.3.2.3
   H(+) + glutathione + ADP + phosphate <-> glycine + ATP + L-gamma-glutamyl-L-cysteinate(1-)  (intracellular)
   Genes: GSS
   KEGG R00497

9. L-glutamate:L-cysteine gamma-ligase (ADP-forming), EC 6.3.2.2
   H(+) + L-gamma-glutamyl-L-cysteinate(1-) + ADP + phosphate <-> ATP + L-cysteine zwitterion + L-glutamate  (intracellular)
   Genes: GCLC or GCLM
   KEGG R00894

10. L-cysteinylglycine dipeptidase, EC 3.4.11.1, 3.4.11.2, 3.4.11.23, 3.4.13.-, 3.4.13.18, 3.4.13.3
   H2O + L-cysteinylglycine <-> glycine + L-cysteine zwitterion  (intracellular)
   Genes: ANPEP or LAP3
   KEGG R00899

11. (5-L-Glutamyl)-L-amino-acid 5-glutamyltransferase (cyclizing), EC 2.3.2.4
   L-cysteine zwitterion + 5-oxo-L-prolinate <-> L-gamma-glutamyl-L-cysteinate(1-)  (intracellular)
   Genes: GGCT
   KEGG R02743

12. R04951, EC 3.4.11.1, 3.4.11.2, 3.4.11.23, 3.4.13.-
   H2O + R-S-Cysteinylglycine <-> S-alkyl-L-cysteine + glycine  (intracellular)
   Genes: ANPEP or LAP3
   KEGG R04951

13. (5-Glutamyl)-peptide:amino-acid 5-glutamyltransferase, EC 2.3.2.2
   H2O + R-S-Glutathione <-> H(+) + R-S-Cysteinylglycine + L-glutamate  (intracellular)
   Genes: GGT5 or GGT2 or GGT7
   KEGG R03916

14. glutathione gamma-glutamylaminopeptidase, EC 2.3.2.2, 3.4.11.4, 3.4.19.13
   H2O + glutathione <-> L-cysteinylglycine + L-glutamate  (intracellular)
   Genes: GGT5 or GGT2 or GGT7
   KEGG R00494

15. glutathione:L-amino-acid 5-glutamyltransferase, EC 2.3.2.2
   H(+) + an L-amino acid + glutathione <-> 5-L-glutamyl amino acid + L-cysteinylglycine  (intracellular)
   Genes: GGT5 or GGT2 or GGT7
   KEGG R01262

16. (5-L-Glutamyl)-L-amino-acid 5-glutamyltransferase (cyclizing), EC 2.3.2.4
   H(+) + an L-amino acid + 5-oxo-L-prolinate <-> 5-L-glutamyl amino acid  (intracellular)
   Genes: GGCT
   KEGG R03749

17. RX:glutathione R-transferase, EC 2.5.1.18
   hexyl group + R-S-Glutathione <-> glutathione + RX  (intracellular)
   Genes: LOC100859645 or GSTA4 or GSTM2 or GSTT1 or LOC396380 or GSTA2 or GSTA3 or MGST1 or GSTK1 or GSTO2 or MGST3 or GSTT1L or MGST2
   KEGG R03522

18. trypanathione:NADP+ oxidoreductase, EC 1.8.1.12
   H(+) + trypanothione disulfide(1+) + NADPH <-> trypanothione(1+) + NADP(+)  (intracellular)
   Genes: RRM1 or RRM2B or RRM2
   KEGG R03821

19. 2'-deoxyribonucleoside-diphosphate:trypanothione-disulfide 2'-oxidoreductase, EC 1.17.4.1
   H2O + 2'-deoxyribonucleoside diphosphate + trypanothione disulfide(1+) <-> trypanothione(1+) + ribonucleoside diphosphate  (intracellular)
   Genes: RRM1 or RRM2B or RRM2
   KEGG R08364

20. trypanothione:hydroperoxide oxidoreductase, EC 1.11.1.15
   H2O + trypanothione disulfide(1+) + a primary alcohol <-> trypanothione(1+) + alkyl hydroperoxide  (intracellular)
   Genes: RRM1 or RRM2B or RRM2
   KEGG R08362

21. 2'-deoxyribonucleoside-diphosphate:tryparedoxin-disulfide 2'-oxidoreductase, EC 1.17.4.1
   H2O + 2'-deoxyribonucleoside diphosphate + Tryparedoxin disulfide <-> ribonucleoside diphosphate + Tryparedoxin  (intracellular)
   Genes: RRM1 or RRM2B or RRM2
   KEGG R08363

22. S-adenosylmethioninamine:spermidine 3-aminopropyltransferase, EC 2.5.1.16, 2.5.1.22
   H(+) + 5'-S-methyl-5'-thioadenosine + spermine(4+) <-> spermidine(3+) + S-adenosylmethioninaminium  (intracellular)
   Genes: SMS or SRM
   KEGG R02869

23. S-adenosylmethioninamine:putrescine 3-aminopropyltransferase, EC 2.5.1.16
   H(+) + spermidine(3+) + 5'-S-methyl-5'-thioadenosine <-> putrescine + S-adenosylmethioninaminium  (intracellular)
   Genes: SRM
   KEGG R01920

24. S-adenosylmethioninamine:cadaverine 3-aminopropyltransferase, EC 2.5.1.16
   H(+) + 5'-S-methyl-5'-thioadenosine + aminopropylcadaverine <-> S-adenosylmethioninaminium + cadaverine  (intracellular)
   Genes: SRM
   KEGG R08359

25. L-ornithine carboxy-lyase (putrescine-forming), EC 4.1.1.17
   H(+) + L-ornithinium(1+) <-> putrescine + CO(2)  (intracellular)
   Genes: ODC
   KEGG R00670